A KEGG organism pathway
Organism: Vidua macroura (Pin-tailed whydah) (Eukaryotes > Animals > Birds > Passeriformes)
Genes are placed on KEGG's reference pathway by orthology. The organism may not use every step.
Only part of this genome's gene assignments is listed here.

[Interactions and regulation (reference wiring, genes placed by orthology)]
128812585 [CDH1] activates CTNNB1.
CTNNB1 is linked to CTNNA2/CTNNA3/CTNNA1 (relation type not given).
CBL ubiquitinates MET.
MET phosphorylates GAB1.
GAB1 activates PIK3R3 group (PIK3R3, PIK3R2, PIK3R1, PIK3CB, PIK3CA, PIK3CD) and CRKL/CRK.
PIK3R3 group activates CDC42.
CDC42 activates WASL.
WASL activates ACTR2 group (ACTR2, ACTR3, ACTR3B, ARPC5, ARPC5L, ARPC4, ARPC1A, ARPC1B, ARPC2).
ACTR2 group activates ACTB/ACTG1/128813222 [ACTB_G1].
CRKL/CRK activates DOCK1.
DOCK1 activates RAC1.
RAC1 activates WASF1/WASF2.
WASF1/WASF2 activates ACTR2 group.
SRC activates CTTN/128807061 [CTTN] and PTK2.
CTTN/128807061 [CTTN] activates DNM3/DNM1.
PTK2 activates BCAR1.
BCAR1 phosphorylates PXN.
PXN activates ACTB/ACTG1/128813222 [ACTB_G1].
FN1 activates ITGB1.
ITGB1 activates ILK.
ILK phosphorylates PXN.
RHOG/128814424 [RHOG] activates ELMO1/ELMO2/ELMO3.
ELMO1/ELMO2/ELMO3 activates DOCK1.
RHOA activates ACTB/ACTG1/128813222 [ACTB_G1].
VCL activates ACTB/ACTG1/128813222 [ACTB_G1].

[Genes]
PIK3CB (128812182): phosphatidylinositol-4,5-bisphosphate 3-kinase catalytic subunit alpha/beta/delta [K00922; EC 2.7.1.153]
PIK3CA (128812445): phosphatidylinositol-4,5-bisphosphate 3-kinase catalytic subunit alpha/beta/delta [K00922; EC 2.7.1.153]
PIK3CD (128818206): phosphatidylinositol-4,5-bisphosphate 3-kinase catalytic subunit alpha/beta/delta [K00922; EC 2.7.1.153]
DNM3 (128811317): dynamin 1/3 [K01528; EC 3.6.5.5]
DNM1 (128817781): dynamin 1/3 [K01528; EC 3.6.5.5]
CTNNB1 (128805620): catenin beta 1 [K02105]
PIK3R3 (128811254): phosphoinositide-3-kinase regulatory subunit alpha/beta/delta [K02649]
PIK3R2 (128819196): phosphoinositide-3-kinase regulatory subunit alpha/beta/delta [K02649]
PIK3R1 (128821768): phosphoinositide-3-kinase regulatory subunit alpha/beta/delta [K02649]
RAC1 (128815248): Ras-related C3 botulinum toxin substrate 1 [K04392]
CDC42 (128818395): cell division control protein 42 [K04393]
CRKL (128816233): C-crk adapter molecule crk [K04438]
CRK (128817170): C-crk adapter molecule crk [K04438]
RHOA (128813882): Ras homolog gene family, member A [K04513]
CLTB (128814725): clathrin light chain B [K04645]
CLTCL1 (128816337): clathrin heavy chain [K04646]
CLTC (128817361): clathrin heavy chain [K04646]
CBL (128818003): E3 ubiquitin-protein ligase CBL [K04707; EC 2.3.2.27]
MET (128807143): proto-oncogene tyrosine-protein kinase Met [K05099; EC 2.7.10.1]
128812585: cadherin 1, type 1, E-cadherin [K05689]
CTNNA2 (128805875): catenin alpha [K05691]
CTNNA3 (128810533): catenin alpha [K05691]
CTNNA1 (128814732): catenin alpha [K05691]
128813222: actin beta/gamma 1 [K05692]
ACTB (128815652): actin beta/gamma 1 [K05692]
ACTG1 (128816621): actin beta/gamma 1 [K05692]
VCL (128810521): vinculin [K05700]
SRC (128815840): tyrosine-protein kinase Src [K05704; EC 2.7.10.2]
FN1 (128810380): fibronectin 1 [K05717]
ITGB1 (128812162): integrin beta 1 [K05719]
PTK2 (128806731): focal adhesion kinase 1 [K05725; EC 2.7.10.2]
BCAR1 (128812872): breast cancer anti-estrogen resistance 1 [K05726]
WASF2 (128818879): WAS protein family, member 2 [K05748]
WASF1 (128804841): WAS protein family, member 1 [K05753]
ARPC5 (128811739): actin related protein 2/3 complex, subunit 5 [K05754]
ARPC5L (128817561): actin related protein 2/3 complex, subunit 5 [K05754]
ARPC4 (128814171): actin related protein 2/3 complex, subunit 4 [K05755]
ARPC1A (128815347): actin related protein 2/3 complex, subunit 1A/1B [K05757]
ARPC1B (128815626): actin related protein 2/3 complex, subunit 1A/1B [K05757]
ARPC2 (128810279): actin related protein 2/3 complex, subunit 2 [K05758]
PXN (128816128): paxillin [K05760]
128807061: cortactin [K06106]
CTTN (128808406): cortactin [K06106]
ILK (128822143): integrin-linked kinase [K06272; EC 2.7.11.1]
CAV1 (128807946): caveolin 1 [K06278]
SHC1 (128820349): SHC-transforming protein 1 [K06279]
128814424: Ras homolog gene family, member G [K07863]
RHOG (128822464): Ras homolog gene family, member G [K07863]
GAB1 (128806610): GRB2-associated-binding protein 1 [K09593]
ELMO1 (128806980): engulfment and cell motility protein 1 [K12366]
CAV2 (128807481): caveolin 2 [K12958]
CAV3 (128813978): caveolin 3 [K12959]
DOCK1 (128810681): dedicator of cytokinesis protein 1 [K13708]
MAD2L2 (128818333): mitotic spindle assembly checkpoint protein MAD2B [K13728]
ACTR2 (128804567): actin-related protein 2 [K17260]
SHC2 (128819513): SHC-transforming protein 2 [K17447]
SHC3 (128822520): SHC-transforming protein 3 [K17448]
SHC4 (128813275): SHC-transforming protein 4 [K17449]
ACTR3 (128810142): actin-related protein 3 [K18584]
ACTR3B (128817836): actin-related protein 3 [K18584]
ELMO2 (128815927): engulfment and cell motility protein 2 [K18985]
ELMO3 (128812624): engulfment and cell motility protein 3 [K19241]
WASL (128807634): neural Wiskott-Aldrich syndrome protein [K23612]

This pathway is Bacterial invasion of epithelial cells - Vidua macroura (Pin-tailed whydah).
KEGG pathway vmc05100
Class: Human Diseases > Infectious disease: bacterial

Many pathogenic bacteria can invade phagocytic and non-phagocytic cells and colonize them intracellularly, then become disseminated to other cells. Invasive bacteria induce their own uptake by non-phagocytic host cells (e.g. epithelial cells) using two mechanisms referred to as zipper model and trigger model. Listeria, Staphylococcus, Streptococcus, and Yersinia are examples of bacteria that enter using the zipper model. These bacteria express proteins on their surfaces that interact with cellular receptors, initiating signalling cascades that result in close apposition of the cellular membrane around the entering bacteria. Shigella and Salmonella are the examples of bacteria entering cells using the trigger model. These bacteria use type III secretion systems to inject protein effectors that interact with the actin cytoskeleton.
